A KEGG organism pathway
Organism: Microbacterium aurugineum (Prokaryotes > Bacteria > Actinomycetota > Microbacterium)
Projected from a reference pathway through KEGG orthologs, so not all of it need apply to this organism.

[Reaction sequence 1]
1) Pyruvate + Thiamin diphosphate => 2-(alpha-Hydroxyethyl)thiamine diphosphate. Pyruvate + Thiamin diphosphate <=> 2-(alpha-Hydroxyethyl)thiamine diphosphate + CO2 (R00014, EC 1.2.4.1). Catalysed by pyruvate dehydrogenase E1 component: aceE (KV397_07370).
2) 2-(alpha-Hydroxyethyl)thiamine diphosphate + Enzyme N6-(lipoyl)lysine <=> [Dihydrolipoyllysine-residue acetyltransferase] S-acetyldihydrolipoyllysine + Thiamin diphosphate (R03270, EC 1.2.4.1). Catalysed by pyruvate dehydrogenase E1 component: aceE.
3) [Dihydrolipoyllysine-residue acetyltransferase] S-acetyldihydrolipoyllysine => Acetyl-CoA + Enzyme N6-(dihydrolipoyl)lysine. Acetyl-CoA + Enzyme N6-(dihydrolipoyl)lysine <=> CoA + [Dihydrolipoyllysine-residue acetyltransferase] S-acetyldihydrolipoyllysine (R02569, EC 2.3.1.12). Catalysed by pyruvate dehydrogenase E2 component (dihydrolipoyllysine-residue acetyltransferase): sucB (KV397_07500).
Alternative to steps 1-3: Pyruvate => Acetyl-CoA. Pyruvate + CoA + NAD+ <=> Acetyl-CoA + CO2 + NADH + H+ (R00209, EC 1.2.1.104). Catalysed by pyruvate dehydrogenase E1 component: aceE; dihydrolipoyl dehydrogenase: lpdA (KV397_06140), lpdA (KV397_07505); pyruvate dehydrogenase E2 component (dihydrolipoyllysine-residue acetyltransferase): sucB.
4) Enzyme N6-(dihydrolipoyl)lysine <=> Enzyme N6-(lipoyl)lysine. Enzyme N6-(dihydrolipoyl)lysine + NAD+ <=> Enzyme N6-(lipoyl)lysine + NADH + H+ (R07618, EC 1.8.1.4). Catalysed by dihydrolipoyl dehydrogenase: lpdA.

[Reaction sequence 2]
1) Octanoyl-[acp] => [Lipoyl-carrier protein E2]-N6-octanoyl-L-lysine. Octanoyl-[acp] + Lipoyl-carrier protein E2 <=> [Lipoyl-carrier protein E2]-N6-octanoyl-L-lysine + Acyl-carrier protein (R12427, EC 2.3.1.181). Catalysed by lipoyl(octanoyl) transferase: lipB (KV397_08830).
2) [Lipoyl-carrier protein E2]-N6-octanoyl-L-lysine => Enzyme N6-(dihydrolipoyl)lysine. [Lipoyl-carrier protein E2]-N6-octanoyl-L-lysine + [Fe-S] cluster scaffold protein carrying a [4Fe-4S]2+ cluster + 2 S-Adenosyl-L-methionine + 2 Reduced [2Fe-2S] ferredoxin + 8 H+ <=> Enzyme N6-(dihydrolipoyl)lysine + [Fe-S] cluster scaffold protein + 2 Hydrogen sulfide + 4 Fe2+ + 2 L-Methionine + 2 5'-Deoxyadenosine + 2 Oxidized [2Fe-2S] ferredoxin (R12423, EC 2.8.1.8). Catalysed by lipoyl synthase: lipA (KV397_08835).
3) From the substrate of step 1: Octanoyl-[acp] => [Glycine cleavage system H]-N6-octanoyl-L-lysine. Octanoyl-[acp] + Glycine cleavage system H <=> [Glycine cleavage system H]-N6-octanoyl-L-lysine + Acyl-carrier protein (R12428, EC 2.3.1.181). Catalysed by lipoyl(octanoyl) transferase: lipB.
4) [Glycine cleavage system H]-N6-octanoyl-L-lysine => Dihydrolipoylprotein. [Glycine cleavage system H]-N6-octanoyl-L-lysine + [Fe-S] cluster scaffold protein carrying a [4Fe-4S]2+ cluster + 2 S-Adenosyl-L-methionine + 2 Reduced [2Fe-2S] ferredoxin + 8 H+ <=> Dihydrolipoylprotein + [Fe-S] cluster scaffold protein + 2 Hydrogen sulfide + 4 Fe2+ + 2 L-Methionine + 2 5'-Deoxyadenosine + 2 Oxidized [2Fe-2S] ferredoxin (R12424, EC 2.8.1.8). Catalysed by lipoyl synthase: lipA.

[Reaction sequence 3]
1) Glycine + Lipoylprotein <=> [Protein]-S8-aminomethyldihydrolipoyllysine + CO2 (R03425, EC 1.4.4.2). Catalysed by glycine cleavage system P protein (glycine dehydrogenase): gcvP (KV397_10875); glycine cleavage system P protein (glycine dehydrogenase) subunit 1: gcvPA (KV397_15400); glycine cleavage system P protein (glycine dehydrogenase) subunit 2: gcvPB (KV397_15395).
2) [Protein]-S8-aminomethyldihydrolipoyllysine + Tetrahydrofolate <=> Dihydrolipoylprotein + 5,10-Methylenetetrahydrofolate + Ammonia (R04125, EC 2.1.2.10). Catalysed by glycine cleavage system T protein (aminomethyltransferase): gcvT (KV397_10885).
3) Dihydrolipoylprotein <=> Lipoylprotein. Dihydrolipoylprotein + NAD+ <=> Lipoylprotein + NADH + H+ (R03815, EC 1.8.1.4). Catalysed by dihydrolipoyl dehydrogenase: lpdA.
4) From the substrate of step 2: Glycine + Tetrahydrofolate => Ammonia + 5,10-Methylenetetrahydrofolate. Glycine + Tetrahydrofolate + NAD+ <=> 5,10-Methylenetetrahydrofolate + Ammonia + CO2 + NADH + H+ (R01221, EC 1.4.1.27). Catalysed by glycine cleavage system P protein (glycine dehydrogenase): gcvP; glycine cleavage system P protein (glycine dehydrogenase) subunit 1: gcvPA; glycine cleavage system P protein (glycine dehydrogenase) subunit 2: gcvPB; dihydrolipoyl dehydrogenase: lpdA; glycine cleavage system T protein (aminomethyltransferase): gcvT; glycine cleavage system H protein: gcvH (KV397_10880).

[Further reactions]
Links Enzyme N6-(dihydrolipoyl)lysine + 2-Methylpropanoyl-CoA and [Dihydrolipoyllysine-residue (2-methylpropanoyl)transferase] S-(2-methylpropanoyl)dihydrolipoyllysine. 2-Methylpropanoyl-CoA + Enzyme N6-(dihydrolipoyl)lysine <=> CoA + [Dihydrolipoyllysine-residue (2-methylpropanoyl)transferase] S-(2-methylpropanoyl)dihydrolipoyllysine (R02662, EC 2.3.1.168). Catalysed by 2-oxoisovalerate dehydrogenase E2 component (dihydrolipoyl transacylase): KV397_00495, KV397_08385, KV397_11720.
Links Enzyme N6-(dihydrolipoyl)lysine + (S)-2-Methylbutanoyl-CoA and [Dihydrolipoyllysine-residue (2-methylpropanoyl)transferase] S-(2-methylbutanoyl)dihydrolipoyllysine. (S)-2-Methylbutanoyl-CoA + Enzyme N6-(dihydrolipoyl)lysine <=> CoA + [Dihydrolipoyllysine-residue (2-methylpropanoyl)transferase] S-(2-methylbutanoyl)dihydrolipoyllysine (R03174, EC 2.3.1.168). Catalysed by 2-oxoisovalerate dehydrogenase E2 component (dihydrolipoyl transacylase): KV397_00495, KV397_08385, KV397_11720.
Links Enzyme N6-(dihydrolipoyl)lysine + 3-Methylbutanoyl-CoA and [Dihydrolipoyllysine-residue (2-methylpropanoyl)transferase] S-(3-methylbutanoyl)dihydrolipoyllysine. 3-Methylbutanoyl-CoA + Enzyme N6-(dihydrolipoyl)lysine <=> CoA + [Dihydrolipoyllysine-residue (2-methylpropanoyl)transferase] S-(3-methylbutanoyl)dihydrolipoyllysine (R04097, EC 2.3.1.168). Catalysed by 2-oxoisovalerate dehydrogenase E2 component (dihydrolipoyl transacylase): KV397_00495, KV397_08385, KV397_11720.
2-Oxoglutarate + Thiamin diphosphate => 3-Carboxy-1-hydroxypropyl-ThPP. 2-Oxoglutarate + Thiamin diphosphate <=> 3-Carboxy-1-hydroxypropyl-ThPP + CO2 (R00621, EC 1.2.4.2). Catalysed by multifunctional 2-oxoglutarate metabolism enzyme: KV397_10185.
3-Carboxy-1-hydroxypropyl-ThPP + Enzyme N6-(lipoyl)lysine <=> [Dihydrolipoyllysine-residue succinyltransferase] S-succinyldihydrolipoyllysine + Thiamin diphosphate (R03316, EC 1.2.4.2). Catalysed by multifunctional 2-oxoglutarate metabolism enzyme: KV397_10185.
Links Thiamin diphosphate + 3-Methyl-2-oxobutanoic acid and 2-Methyl-1-hydroxypropyl-ThPP. 3-Methyl-2-oxobutanoic acid + Thiamin diphosphate <=> 2-Methyl-1-hydroxypropyl-ThPP + CO2 (R07599, EC 1.2.4.4). Catalysed by 2-oxoisovalerate dehydrogenase E1 component subunit alpha: KV397_00485, pdhA (KV397_08395), pdhA (KV397_11710); 2-oxoisovalerate dehydrogenase E1 component subunit beta: KV397_00490, KV397_08390, KV397_11715.
Links 2-Methyl-1-hydroxypropyl-ThPP + Enzyme N6-(lipoyl)lysine and Thiamin diphosphate + [Dihydrolipoyllysine-residue (2-methylpropanoyl)transferase] S-(2-methylpropanoyl)dihydrolipoyllysine. 2-Methyl-1-hydroxypropyl-ThPP + Enzyme N6-(lipoyl)lysine <=> [Dihydrolipoyllysine-residue (2-methylpropanoyl)transferase] S-(2-methylpropanoyl)dihydrolipoyllysine + Thiamin diphosphate (R07600, EC 1.2.4.4). Catalysed by 2-oxoisovalerate dehydrogenase E1 component subunit alpha: KV397_00485, pdhA; 2-oxoisovalerate dehydrogenase E1 component subunit beta: KV397_00490, KV397_08390, KV397_11715.
Links Thiamin diphosphate + 4-Methyl-2-oxopentanoate and 3-Methyl-1-hydroxybutyl-ThPP. 4-Methyl-2-oxopentanoate + Thiamin diphosphate <=> 3-Methyl-1-hydroxybutyl-ThPP + CO2 (R07601, EC 1.2.4.4). Catalysed by 2-oxoisovalerate dehydrogenase E1 component subunit alpha: KV397_00485, pdhA; 2-oxoisovalerate dehydrogenase E1 component subunit beta: KV397_00490, KV397_08390, KV397_11715.
Links 3-Methyl-1-hydroxybutyl-ThPP + Enzyme N6-(lipoyl)lysine and Thiamin diphosphate + [Dihydrolipoyllysine-residue (2-methylpropanoyl)transferase] S-(3-methylbutanoyl)dihydrolipoyllysine. 3-Methyl-1-hydroxybutyl-ThPP + Enzyme N6-(lipoyl)lysine <=> [Dihydrolipoyllysine-residue (2-methylpropanoyl)transferase] S-(3-methylbutanoyl)dihydrolipoyllysine + Thiamin diphosphate (R07602, EC 1.2.4.4). Catalysed by 2-oxoisovalerate dehydrogenase E1 component subunit alpha: KV397_00485, pdhA; 2-oxoisovalerate dehydrogenase E1 component subunit beta: KV397_00490, KV397_08390, KV397_11715.
Links Thiamin diphosphate + (S)-3-Methyl-2-oxopentanoic acid and 2-Methyl-1-hydroxybutyl-ThPP. (S)-3-Methyl-2-oxopentanoic acid + Thiamin diphosphate <=> 2-Methyl-1-hydroxybutyl-ThPP + CO2 (R07603, EC 1.2.4.4). Catalysed by 2-oxoisovalerate dehydrogenase E1 component subunit alpha: KV397_00485, pdhA; 2-oxoisovalerate dehydrogenase E1 component subunit beta: KV397_00490, KV397_08390, KV397_11715.
Links 2-Methyl-1-hydroxybutyl-ThPP + Enzyme N6-(lipoyl)lysine and Thiamin diphosphate + [Dihydrolipoyllysine-residue (2-methylpropanoyl)transferase] S-(2-methylbutanoyl)dihydrolipoyllysine. 2-Methyl-1-hydroxybutyl-ThPP + Enzyme N6-(lipoyl)lysine <=> [Dihydrolipoyllysine-residue (2-methylpropanoyl)transferase] S-(2-methylbutanoyl)dihydrolipoyllysine + Thiamin diphosphate (R07604, EC 1.2.4.4). Catalysed by 2-oxoisovalerate dehydrogenase E1 component subunit alpha: KV397_00485, pdhA; 2-oxoisovalerate dehydrogenase E1 component subunit beta: KV397_00490, KV397_08390, KV397_11715.
[Dihydrolipoyllysine-residue succinyltransferase] S-succinyldihydrolipoyllysine => Succinyl-CoA + Enzyme N6-(dihydrolipoyl)lysine. Succinyl-CoA + Enzyme N6-(dihydrolipoyl)lysine <=> CoA + [Dihydrolipoyllysine-residue succinyltransferase] S-succinyldihydrolipoyllysine (R02570, EC 2.3.1.61). Catalysed by multifunctional 2-oxoglutarate metabolism enzyme: KV397_10185.
(R)-Lipoate => Lipoyl-AMP. ATP + (R)-Lipoate <=> Diphosphate + Lipoyl-AMP (R07770, EC 6.3.1.20). Catalysed by lipoate---protein ligase: KV397_02110.
Octanoic acid => [Lipoyl-carrier protein E2]-N6-octanoyl-L-lysine. ATP + Octanoic acid + Lipoyl-carrier protein E2 <=> [Lipoyl-carrier protein E2]-N6-octanoyl-L-lysine + AMP + Diphosphate (R12429, EC 6.3.1.20). Catalysed by lipoate---protein ligase: KV397_02110.
(R)-Lipoate => Lipoylprotein. ATP + (R)-Lipoate + Glycine cleavage system H <=> Lipoylprotein + AMP + Diphosphate (R12433, EC 6.3.1.20). Catalysed by lipoate---protein ligase: KV397_02110.
Dihydrolipoate => Dihydrolipoyl-AMP. ATP + Dihydrolipoate <=> Dihydrolipoyl-AMP + Diphosphate (R12434). Catalysed by lipoate---protein ligase: KV397_02110.
(R)-Lipoate => Enzyme N6-(lipoyl)lysine. ATP + (R)-Lipoate + Lipoyl-carrier protein E2 <=> Enzyme N6-(lipoyl)lysine + AMP + Diphosphate (R12449, EC 6.3.1.20). Catalysed by lipoate---protein ligase: KV397_02110.

This pathway is Lipoic acid metabolism - Microbacterium aurugineum.
KEGG pathway maug00785
Class: Metabolism > Metabolism of cofactors and vitamins

[Modules complete in this genome]
Glycine cleavage system (M00621)
Pyruvate oxidation, pyruvate => acetyl-CoA (M00307)
Lipoic acid biosynthesis, plants and bacteria, octanoyl-ACP => dihydrolipoyl-E2/H (M00881)
